Organism: Thermogemmatispora aurantia. Proteins placed by automatic annotation (unreviewed entries).

Member: D-alanine--D-alanine ligase (EC 6.3.2.4). Genes: ddl (KTAU_36340, A0A5J4K8S9)
  2 D-alanine + ATP = D-alanyl-D-alanine + ADP + phosphate + H(+) [RHEA:11224]
Member: UDP-N-acetylmuramate dehydrogenase (EC 1.3.1.98). Genes: murB (KTAU_43840, A0A5J4KHJ1)
  UDP-N-acetyl-alpha-D-muramate + NADP(+) = UDP-N-acetyl-3-O-(1-carboxyvinyl)-alpha-D-glucosamine + NADPH + H(+) [RHEA:12248]
Member: glutamate racemase (EC 5.1.1.3). Genes: murI (KTAU_10680, A0A5J4K6V3)
  L-glutamate = D-glutamate [RHEA:12813]
Member: UDP-N-acetylmuramoyl-L-alanine--D-glutamate ligase (EC 6.3.2.9). Genes: murD (KTAU_39480, A0A5J4KCN1)
  UDP-N-acetyl-alpha-D-muramoyl-L-alanine + D-glutamate + ATP = UDP-N-acetyl-alpha-D-muramoyl-L-alanyl-D-glutamate + ADP + phosphate + H(+) [RHEA:16429]
Member: UDP-N-acetylglucosamine 1-carboxyvinyltransferase (EC 2.5.1.7). Genes: murA_1 (KTAU_10250, A0A5J4JZ32)
  phosphoenolpyruvate + UDP-N-acetyl-alpha-D-glucosamine = UDP-N-acetyl-3-O-(1-carboxyvinyl)-alpha-D-glucosamine + phosphate [RHEA:18681]
Member: UDP-N-acetylmuramate--L-alanine ligase (EC 6.3.2.8). Genes: murC (KTAU_43830, A0A5J4KHS7)
  UDP-N-acetyl-alpha-D-muramate + L-alanine + ATP = UDP-N-acetyl-alpha-D-muramoyl-L-alanine + ADP + phosphate + H(+) [RHEA:23372]
Member: UDP-N-acetylmuramoyl-tripeptide--D-alanyl-D-alanine ligase (EC 6.3.2.10). Genes: murF (KTAU_36350, A0A5J4KEU6)
  D-alanyl-D-alanine + UDP-N-acetyl-alpha-D-muramoyl-L-alanyl-gamma-D-glutamyl-meso-2,6-diaminopimelate + ATP = UDP-N-acetyl-alpha-D-muramoyl-L-alanyl-gamma-D-glutamyl-meso-2,6-diaminopimeloyl-D-alanyl-D-alanine + ADP + phosphate + H(+) [RHEA:28374]
Member: UDP-N-acetylmuramoyl-tripeptide--D-alanyl-D-alanine ligase (EC 6.3.2.10); alanine racemase (EC 5.1.1.1). Genes: murF (KTAU_11810, A0A5J4K036)
  D-alanyl-D-alanine + UDP-N-acetyl-alpha-D-muramoyl-L-alanyl-gamma-D-glutamyl-meso-2,6-diaminopimelate + ATP = UDP-N-acetyl-alpha-D-muramoyl-L-alanyl-gamma-D-glutamyl-meso-2,6-diaminopimeloyl-D-alanyl-D-alanine + ADP + phosphate + H(+) [RHEA:28374]
  L-alanine = D-alanine [RHEA:20249]
Member: undecaprenyldiphospho-muramoylpentapeptide beta-N-acetylglucosaminyltransferase (EC 2.4.1.227). Genes: murG (KTAU_43820, A0A5J4KB23)
  di-trans,octa-cis-undecaprenyl diphospho-N-acetyl-alpha-D-muramoyl-L-alanyl-D-glutamyl-meso-2,6-diaminopimeloyl-D-alanyl-D-alanine + UDP-N-acetyl-alpha-D-glucosamine = di-trans,octa-cis-undecaprenyl diphospho-[N-acetyl-alpha-D-glucosaminyl-(1->4)]-N-acetyl-alpha-D-muramoyl-L-alanyl-D-glutamyl-meso-2,6-diaminopimeloyl-D-alanyl-D-alanine + UDP + H(+) [RHEA:31227]
Member: lipid II isoglutaminyl synthase (glutamine-hydrolyzing) (EC 6.3.5.13); glutaminase (EC 3.5.1.2). Genes: gatD (KTAU_08860, A0A5J4JYG6), gatD (KTAU_01770, A0A5J4K4C4)
  beta-D-GlcNAc-(1->4)-Mur2Ac(oyl-L-Ala-gamma-D-Glu-L-Lys-D-Ala-D-Ala)-di-trans,octa-cis-undecaprenyl diphosphate + L-glutamine + ATP + H2O = beta-D-GlcNAc-(1->4)-Mur2Ac(oyl-L-Ala-D-isoglutaminyl-L-Lys-D-Ala-D-Ala)-di-trans,octa-cis-undecaprenyl diphosphate + L-glutamate + ADP + phosphate + H(+) [RHEA:57928]
  L-glutamine + H2O = L-glutamate + NH4(+) [RHEA:15889]
Member: lipid II isoglutaminyl synthase (glutamine-hydrolyzing) (EC 6.3.5.13). Genes: murT (KTAU_01760, A0A5J4JUT2)
  beta-D-GlcNAc-(1->4)-Mur2Ac(oyl-L-Ala-gamma-D-Glu-L-Lys-D-Ala-D-Ala)-di-trans,octa-cis-undecaprenyl diphosphate + L-glutamine + ATP + H2O = beta-D-GlcNAc-(1->4)-Mur2Ac(oyl-L-Ala-D-isoglutaminyl-L-Lys-D-Ala-D-Ala)-di-trans,octa-cis-undecaprenyl diphosphate + L-glutamate + ADP + phosphate + H(+) [RHEA:57928]
  beta-D-GlcNAc-(1->4)-Mur2Ac(oyl-L-Ala-gamma-D-O-P-Glu-L-Lys-D-Ala-D-Ala)-di-trans,octa-cis-undecaprenyl diphosphate + NH4(+) = beta-D-GlcNAc-(1->4)-Mur2Ac(oyl-L-Ala-D-isoglutaminyl-L-Lys-D-Ala-D-Ala)-di-trans,octa-cis-undecaprenyl diphosphate + phosphate + H(+) [RHEA:57932]
  beta-D-GlcNAc-(1->4)-Mur2Ac(oyl-L-Ala-gamma-D-Glu-L-Lys-D-Ala-D-Ala)-di-trans,octa-cis-undecaprenyl diphosphate + ATP = beta-D-GlcNAc-(1->4)-Mur2Ac(oyl-L-Ala-gamma-D-O-P-Glu-L-Lys-D-Ala-D-Ala)-di-trans,octa-cis-undecaprenyl diphosphate + ADP [RHEA:59488]
Member: lipid II isoglutaminyl synthase (glutamine-hydrolyzing) (EC 6.3.5.13). Genes: murT (KTAU_08870, A0A5J4K6E1)
  beta-D-GlcNAc-(1->4)-Mur2Ac(oyl-L-Ala-gamma-D-Glu-L-Lys-D-Ala-D-Ala)-di-trans,octa-cis-undecaprenyl diphosphate + L-glutamine + ATP + H2O = beta-D-GlcNAc-(1->4)-Mur2Ac(oyl-L-Ala-D-isoglutaminyl-L-Lys-D-Ala-D-Ala)-di-trans,octa-cis-undecaprenyl diphosphate + L-glutamate + ADP + phosphate + H(+) [RHEA:57928]
  beta-D-GlcNAc-(1->4)-Mur2Ac(oyl-L-Ala-gamma-D-Glu-L-Lys-D-Ala-D-Ala)-di-trans,octa-cis-undecaprenyl diphosphate + ATP = beta-D-GlcNAc-(1->4)-Mur2Ac(oyl-L-Ala-gamma-D-O-P-Glu-L-Lys-D-Ala-D-Ala)-di-trans,octa-cis-undecaprenyl diphosphate + ADP [RHEA:59488]
  beta-D-GlcNAc-(1->4)-Mur2Ac(oyl-L-Ala-gamma-D-O-P-Glu-L-Lys-D-Ala-D-Ala)-di-trans,octa-cis-undecaprenyl diphosphate + NH4(+) = beta-D-GlcNAc-(1->4)-Mur2Ac(oyl-L-Ala-D-isoglutaminyl-L-Lys-D-Ala-D-Ala)-di-trans,octa-cis-undecaprenyl diphosphate + phosphate + H(+) [RHEA:57932]
Other members. Genes: KTAU_00090 (A0A5J4K3H9), murJ (KTAU_03570, A0A5J4K4V1), KTAU_14670 (A0A5J4K801), murE (KTAU_16540, A0A5J4K8N2), murJ (KTAU_17660, A0A5J4K8T4), KTAU_36510 (A0A5J4KC55), KTAU_33960 (A0A5J4KDU0)

Pathway: peptidoglycan biosynthesis (cell wall biogenesis) in Thermogemmatispora aurantia.
